Organism: Pisum sativum

Inferred computationally, by protein orthology, from the curated rice pathway; names of forms and residue numbers follow that pathway's proteins.

Steps in order:

Reaction 1: geranylgeranyl-chlorophyll a+NADPH->dihydrogeranylgeranyl-chlorophyll a+NADP+
Inputs: geranylgeranyl-chlorophyll a + NADPH
Outputs: dihydrogeranylgeranyl-chlorophyll a + NADP+
Takes place in: plastid stroma
Catalysed by: Psat4g050200
Followed by: step 2

Reaction 2: dihydrogeranylgeranyl-chlorophyll a+NADPH->tetrahydrogeranylgeranyl-chlorophyll a+NADP+
Inputs: dihydrogeranylgeranyl-chlorophyll a + NADPH
Outputs: tetrahydrogeranylgeranyl-chlorophyll a + NADP+
Takes place in: plastid stroma
Catalysed by: Psat4g050200
Followed by: step 3

Reaction 3: tetrahydrogeranylgeranyl-chlorophyll a+NADPH->chlorophyll a+NADP+
Inputs: tetrahydrogeranylgeranyl-chlorophyll a + NADPH
Outputs: chlorophyll a + NADP+
Takes place in: plastid stroma
Catalysed by: Psat4g050200

Members (1): Psat4g050200

Pathway: Chlorophyll a biosynthesis II
Plant Reactome R-PSA-1119605; GO: chlorophyll biosynthetic process (GO:0015995)

Part of: Cofactor biosyntheses